Pathway: Terpenoid backbone biosynthesis - Maridesulfovibrio hydrothermalis
KEGG pathway dhy00900
Organism: Maridesulfovibrio hydrothermalis (Prokaryotes > Bacteria > Thermodesulfobacteriota > Maridesulfovibrio)
The steps and any description are KEGG's general ones. This genome's genes are matched to them by orthology.
Only part of this genome's gene assignments is listed here.
Class: Metabolism > Metabolism of terpenoids and polyketides

[C5 isoprenoid biosynthesis, non-mevalonate pathway (module M00096, complete in this genome)]
1. D-Glyceraldehyde 3-phosphate + Pyruvate <=> 1-Deoxy-D-xylulose 5-phosphate. Pyruvate + D-Glyceraldehyde 3-phosphate <=> 1-Deoxy-D-xylulose 5-phosphate + CO2 (R05636, EC 2.2.1.7). Catalysed by 1-deoxy-D-xylulose-5-phosphate synthase: dxs (DESAM_20160).
2. 1-Deoxy-D-xylulose 5-phosphate => 2-C-Methyl-D-erythritol 4-phosphate. 2-C-Methyl-D-erythritol 4-phosphate + NADP+ <=> 1-Deoxy-D-xylulose 5-phosphate + NADPH + H+ (R05688, EC 1.1.1.267). Catalysed by 1-deoxy-D-xylulose-5-phosphate reductoisomerase: dxr (DESAM_22921).
3. 2-C-Methyl-D-erythritol 4-phosphate => 4-(Cytidine 5'-diphospho)-2-C-methyl-D-erythritol. 2-C-Methyl-D-erythritol 4-phosphate + CTP <=> 4-(Cytidine 5'-diphospho)-2-C-methyl-D-erythritol + Diphosphate (R05633, EC 2.7.7.60). Catalysed by 2-C-methyl-D-erythritol 4-phosphate cytidylyltransferase / 2-C-methyl-D-erythritol 2,4-cyclodiphosphate synthase: ispDF (DESAM_20375).
4. 4-(Cytidine 5'-diphospho)-2-C-methyl-D-erythritol => 2-Phospho-4-(cytidine 5'-diphospho)-2-C-methyl-D-erythritol. 4-(Cytidine 5'-diphospho)-2-C-methyl-D-erythritol + ATP <=> 2-Phospho-4-(cytidine 5'-diphospho)-2-C-methyl-D-erythritol + ADP (R05634, EC 2.7.1.148). Catalysed by 4-diphosphocytidyl-2-C-methyl-D-erythritol kinase: ispE (DESAM_23133).
5. 2-Phospho-4-(cytidine 5'-diphospho)-2-C-methyl-D-erythritol => 2-C-Methyl-D-erythritol 2,4-cyclodiphosphate. 2-Phospho-4-(cytidine 5'-diphospho)-2-C-methyl-D-erythritol <=> 2-C-Methyl-D-erythritol 2,4-cyclodiphosphate + CMP (R05637, EC 4.6.1.12). Catalysed by 2-C-methyl-D-erythritol 4-phosphate cytidylyltransferase / 2-C-methyl-D-erythritol 2,4-cyclodiphosphate synthase: ispDF.
6. 2-C-Methyl-D-erythritol 2,4-cyclodiphosphate => 1-Hydroxy-2-methyl-2-butenyl 4-diphosphate. 2-C-Methyl-D-erythritol 2,4-cyclodiphosphate + 2 Reduced ferredoxin <=> 1-Hydroxy-2-methyl-2-butenyl 4-diphosphate + H2O + 2 Oxidized ferredoxin (R08689, EC 1.17.7.1). Catalysed by (E)-4-hydroxy-3-methylbut-2-enyl-diphosphate synthase: ispG (DESAM_20166). Alternatively: 1-Hydroxy-2-methyl-2-butenyl 4-diphosphate + H2O + Oxidized flavodoxin <=> 2-C-Methyl-D-erythritol 2,4-cyclodiphosphate + Reduced flavodoxin (R10859, EC 1.17.7.3). Catalysed by (E)-4-hydroxy-3-methylbut-2-enyl-diphosphate synthase: ispG.
7. 1-Hydroxy-2-methyl-2-butenyl 4-diphosphate => Isopentenyl diphosphate. 1-Hydroxy-2-methyl-2-butenyl 4-diphosphate + 2 Reduced ferredoxin + 2 H+ <=> Isopentenyl diphosphate + 2 Oxidized ferredoxin + H2O (R05884, EC 1.17.7.4). Catalysed by 4-hydroxy-3-methylbut-2-en-1-yl diphosphate reductase: ispH (DESAM_10199).
8. Isopentenyl diphosphate <=> Dimethylallyl diphosphate (R01123, EC 5.3.3.2). Catalysed by isopentenyl-diphosphate Delta-isomerase: DESAM_22319.

[C10-C20 isoprenoid biosynthesis, bacteria (module M00364, complete in this genome)]
1. Dimethylallyl diphosphate + Isopentenyl diphosphate => Geranyl diphosphate. Dimethylallyl diphosphate + Isopentenyl diphosphate <=> Diphosphate + Geranyl diphosphate (R01658, EC 2.5.1.1). Catalysed by geranylgeranyl diphosphate synthase, type II: ispA (DESAM_20161).
2. Geranyl diphosphate + Isopentenyl diphosphate => trans,trans-Farnesyl diphosphate. Geranyl diphosphate + Isopentenyl diphosphate <=> Diphosphate + trans,trans-Farnesyl diphosphate (R02003, EC 2.5.1.10). Catalysed by geranylgeranyl diphosphate synthase, type II: ispA.
3. trans,trans-Farnesyl diphosphate + Isopentenyl diphosphate => Geranylgeranyl diphosphate. trans,trans-Farnesyl diphosphate + Isopentenyl diphosphate <=> Diphosphate + Geranylgeranyl diphosphate (R02061, EC 2.5.1.29). Catalysed by geranylgeranyl diphosphate synthase, type II: ispA.

[Further reactions]
  trans-Anhydromevalonate 5-phosphate => Isopentenyl phosphate. trans-Anhydromevalonate 5-phosphate <=> Isopentenyl phosphate + CO2 (R12895, EC 4.1.1.126). Catalysed by flavin prenyltransferase: DESAM_22234.
  1-Hydroxy-2-methyl-2-butenyl 4-diphosphate => Dimethylallyl diphosphate. Dimethylallyl diphosphate + 2 Oxidized ferredoxin + H2O <=> 1-Hydroxy-2-methyl-2-butenyl 4-diphosphate + 2 Reduced ferredoxin + 2 H+ (R08210, EC 1.17.7.4). Catalysed by 4-hydroxy-3-methylbut-2-en-1-yl diphosphate reductase: ispH.
  trans,trans-Farnesyl diphosphate => di-trans,poly-cis-Undecaprenyl diphosphate. trans,trans-Farnesyl diphosphate + 8 Isopentenyl diphosphate <=> di-trans,poly-cis-Undecaprenyl diphosphate + 8 Diphosphate (R06447, EC 2.5.1.31). Catalysed by undecaprenyl diphosphate synthase: uppS (DESAM_22913).
  trans,trans-Farnesyl diphosphate => all-trans-Octaprenyl diphosphate. trans,trans-Farnesyl diphosphate + 5 Isopentenyl diphosphate <=> all-trans-Octaprenyl diphosphate + 5 Diphosphate (R09248, EC 2.5.1.90). Catalysed by octaprenyl-diphosphate synthase: DESAM_20137.
  S-Farnesyl protein => Protein C-terminal S-farnesyl-L-cysteine. S-Farnesyl protein + H2O <=> Protein C-terminal S-farnesyl-L-cysteine + Peptide (R09845, EC 3.4.24.84). Catalysed by STE24 endopeptidase: DESAM_21395.

[Modules complete in this genome]
  C10-C20 isoprenoid biosynthesis, bacteria (M00364)
  C5 isoprenoid biosynthesis, non-mevalonate pathway (M00096)
